Prephenate biosynthesis in Andreesenia angusta

Class: Metabolic intermediate biosynthesis. Proteins placed by automatic annotation (unreviewed entries).

Sub-pathway: prephenate from chorismate
Step 1 of 1: chorismate mutase (EC 5.4.99.5); prephenate dehydratase (EC 4.2.1.51). Genes: pheA (EUAN_19200, A0A1S1V4Z6)
  chorismate = prephenate [RHEA:13897]
  prephenate + H(+) = 3-phenylpyruvate + CO2 + H2O [RHEA:21648]
